XMP biosynthesis via de novo pathway in Amycolatopsis japonica

Class: Purine metabolism. Proteins placed by automatic annotation (unreviewed entries).

Sub-pathway: XMP from IMP
Step 1 of 1: IMP dehydrogenase (EC 1.1.1.205). Genes: guaB (AJAP_35870, A0A075V691)
  IMP + NAD(+) + H2O = XMP + NADH + H(+) [RHEA:11708]
